Polypeptide chain elongation in Sphingomonas melonis

Class: Protein biosynthesis. Proteins placed by automatic annotation (unreviewed entries).

Other members. Genes: efp (HD841_001671, A0A7Y9FM76)
